Methane metabolism - Gordonia insulae
KEGG pathway gom00680
Organism: Gordonia insulae (Prokaryotes > Bacteria > Actinomycetota > Gordonia)
Derived from the reference map by orthology, which does not show that the pathway is active here.
Class: Metabolism > Energy metabolism

Methane is metabolized principally by methanotrophs and methanogens in the global carbon cycle. Methanotrophs consume methane as the only source of carbon, while methanogens produce methane as a metabolic byproduct. Methylotrophs, which are microorganisms that can obtain energy for growth by oxidizing one-carbon compounds, such as methanol and methane, are situated between methanotrophs and methanogens. Methanogens can obtain energy for growth by converting a limited number of substrates to methane under anaerobic conditions. Three types of methanogenic pathways are known: CO2 to methane, methanol to methane, and acetate to methane. Methanogens use 2-mercaptoethanesulfonate (CoM; coenzyme M) as the terminal methyl carrier in methanogenesis and have four enzymes for CoM biosynthesis. Coenzyme B-Coenzyme M heterodisulfide reductase (Hdr), requiring for the final reaction steps of methanogenic pathway, is divided into two types: cytoplasmic HdrABC in most methanogens and membrane-bound HdrED in Methanosarcina species. In methanotrophs and methyltrophs methane is oxidized to form formaldehyde, which is at the diverging point for further oxidation to CO2 for energy source and assimilation for biosynthesis. There are three pathways that convert formaldehyde to C2 or C3 compounds: serine pathway, ribulose monophosphate pathway, and xylulose monophosphate pathway. The first two pathways are found in prokaryotes and the third is found in yeast. As a special case of methylotrophs, various amines can be used as carbon sources in trimethylamine metabolism.

## Serine biosynthesis, glycerate-3P => serine (module M00020, complete in this genome)
(1) 3-Phospho-D-glycerate => 3-Phosphonooxypyruvate. 3-Phospho-D-glycerate + NAD+ <=> 3-Phosphonooxypyruvate + NADH + H+ (R01513, EC 1.1.1.95). Catalysed by D-3-phosphoglycerate dehydrogenase / 2-oxoglutarate reductase: D7316_02829, serA (D7316_05464).
(2) 3-Phosphonooxypyruvate => O-Phospho-L-serine. O-Phospho-L-serine + 2-Oxoglutarate <=> 3-Phosphonooxypyruvate + L-Glutamate (R04173, EC 2.6.1.52). Catalysed by phosphoserine aminotransferase: serC (D7316_01965).
(3) O-Phospho-L-serine => L-Serine. O-Phospho-L-serine + H2O <=> L-Serine + Orthophosphate (R00582, EC 3.1.3.3). Catalysed by phosphoserine phosphatase: serB2 (D7316_05408).

## F420 biosynthesis, archaea (module M00378, partly present)
(1) 5-Amino-6-(1-D-ribitylamino)uracil => 5-Amino-5-(4-hydroxybenzyl)-6-(D-ribitylimino)-5,6-dihydrouracil. 5-Amino-6-(1-D-ribitylamino)uracil + L-Tyrosine + S-Adenosyl-L-methionine <=> 5-Amino-5-(4-hydroxybenzyl)-6-(D-ribitylimino)-5,6-dihydrouracil + Iminoglycine + L-Methionine + 5'-Deoxyadenosine (R12161, EC 2.5.1.147). Catalysed by FO synthase: fbiC_1 (D7316_05361), fbiC_2 (D7316_05363).
(2) 5-Amino-5-(4-hydroxybenzyl)-6-(D-ribitylimino)-5,6-dihydrouracil => 7,8-Didemethyl-8-hydroxy-5-deazariboflavin. 5-Amino-5-(4-hydroxybenzyl)-6-(D-ribitylimino)-5,6-dihydrouracil + S-Adenosyl-L-methionine <=> 7,8-Didemethyl-8-hydroxy-5-deazariboflavin + Ammonia + L-Methionine + 5'-Deoxyadenosine (R12162, EC 4.3.1.32). Catalysed by FO synthase: fbiC_1, fbiC_2.
(3) New starting compound: (2S)-2-Phospholactate => (2S)-Lactyl-2-diphospho-5'-guanosine. (2S)-2-Phospholactate + GTP <=> (2S)-Lactyl-2-diphospho-5'-guanosine + Diphosphate (R09397, EC 2.7.7.68). Catalysed by 2-phospho-L-lactate/phosphoenolpyruvate guanylyltransferase: cofC (D7316_00062).
(4) (2S)-Lactyl-2-diphospho-5'-guanosine + 7,8-Didemethyl-8-hydroxy-5-deazariboflavin => Coenzyme F420-0. 7,8-Didemethyl-8-hydroxy-5-deazariboflavin + (2S)-Lactyl-2-diphospho-5'-guanosine <=> Coenzyme F420-0 + GMP (R09398, EC 2.7.8.28). Catalysed by LPPG:FO 2-phospho-L-lactate transferase: cofD (D7316_05387).
(5) Coenzyme F420-0 => Coenzyme F420-1. Coenzyme F420-0 + GTP + L-Glutamate <=> Coenzyme F420-1 + GDP + Orthophosphate (R09399, EC 6.3.2.31). Catalysed by dehydro coenzyme F420 reductase / coenzyme F420-0:L-glutamate ligase / coenzyme F420-1:gamma-L-glutamate ligase: fbiB_2 (D7316_05386).
(6) Coenzyme F420-1 => Coenzyme F420. Coenzyme F420-1 + GTP + L-Glutamate <=> Coenzyme F420 + GDP + Orthophosphate (R09400, EC 6.3.2.34). Catalysed by dehydro coenzyme F420 reductase / coenzyme F420-0:L-glutamate ligase / coenzyme F420-1:gamma-L-glutamate ligase: fbiB_2.

## Formaldehyde assimilation, ribulose monophosphate pathway (module M00345, partly present)
(1) D-Ribulose 5-phosphate + Formaldehyde => D-arabino-Hex-3-ulose 6-phosphate. Reaction R05338. No gene is listed for this step.
(2) D-arabino-Hex-3-ulose 6-phosphate => D-Fructose 6-phosphate. Reaction R05339. No gene is listed for this step.
(3) D-Fructose 6-phosphate => D-Fructose 1,6-bisphosphate. ATP + D-Fructose 6-phosphate <=> ADP + D-Fructose 1,6-bisphosphate (R00756, EC 2.7.1.11). Catalysed by ATP-dependent phosphofructokinase / diphosphate-dependent phosphofructokinase: pfp (D7316_05449).
(4) D-Fructose 1,6-bisphosphate <=> D-Glyceraldehyde 3-phosphate. D-Fructose 1,6-bisphosphate <=> Glycerone phosphate + D-Glyceraldehyde 3-phosphate (R01068, EC 4.1.2.13). Catalysed by fructose-bisphosphate aldolase, class II: fba (D7316_04430).

## Further reactions
* Glycine => L-Serine. 5,10-Methylenetetrahydrofolate + Glycine + H2O <=> Tetrahydrofolate + L-Serine (R00945, EC 2.1.2.1). Catalysed by glycine hydroxymethyltransferase: glyA (D7316_01345), glyA1 (D7316_01575).
* 2-Phospho-D-glycerate <=> Phosphoenolpyruvate. 2-Phospho-D-glycerate <=> Phosphoenolpyruvate + H2O (R00658, EC 4.2.1.11). Catalysed by enolase 1/2/3: eno_1 (D7316_01683), eno_2 (D7316_02831).
* Phosphoenolpyruvate => Oxaloacetate. Orthophosphate + Oxaloacetate <=> H2O + Phosphoenolpyruvate + CO2 (R00345, EC 4.1.1.31). Catalysed by phosphoenolpyruvate carboxylase: ppc (D7316_00890).
* Oxaloacetate => (S)-Malate. (S)-Malate + NAD+ <=> Oxaloacetate + NADH + H+ (R00342, EC 1.1.1.37). Catalysed by malate dehydrogenase: mdh (D7316_01262).
* 5,10-Methylenetetrahydromethanopterin => 5-Methyl-5,6,7,8-tetrahydromethanopterin. 5,10-Methylenetetrahydromethanopterin + Reduced coenzyme F420 <=> 5-Methyl-5,6,7,8-tetrahydromethanopterin + Coenzyme F420 (R04464, EC 1.5.98.2). Catalysed by 5,10-methylenetetrahydromethanopterin reductase: D7316_01986.
* Acetate <=> Acetyl phosphate. ATP + Acetate <=> ADP + Acetyl phosphate (R00315, EC 2.7.2.1). Catalysed by acetate kinase: ackA (D7316_04109).
* Acetyl phosphate <=> Acetyl-CoA. Acetyl-CoA + Orthophosphate <=> CoA + Acetyl phosphate (R00230, EC 2.3.1.8). Catalysed by phosphate acetyltransferase: pta (D7316_04108).
* Acetate <=> Acetyl-CoA. ATP + Acetate + CoA <=> AMP + Diphosphate + Acetyl-CoA (R00235, EC 6.2.1.1). Catalysed by acetyl-CoA synthetase: acsA_2 (D7316_03227), acsA_3 (D7316_03876), acsA_4 (D7316_04049).
* (2R)-3-Sulfolactate => 3-Sulfopyruvate. (2R)-3-Sulfolactate + NAD+ <=> 3-Sulfopyruvate + NADH + H+ (R07136, EC 1.1.1.37). Catalysed by malate dehydrogenase: mdh.
* D-Fructose 1,6-bisphosphate => D-Fructose 6-phosphate. D-Fructose 1,6-bisphosphate + H2O <=> D-Fructose 6-phosphate + Orthophosphate (R00762, EC 3.1.3.11). Catalysed by fructose-1,6-bisphosphatase II: glpX (D7316_01567).
* L-Serine => 5,10-Methylenetetrahydromethanopterin. L-Serine + 5,6,7,8-Tetrahydromethanopterin <=> 5,10-Methylenetetrahydromethanopterin + Glycine + H2O (R09099, EC 2.1.2.1). Catalysed by glycine hydroxymethyltransferase: glyA, glyA1.
* 2-Phospho-D-glycerate <=> 3-Phospho-D-glycerate (R01518, EC 5.4.2.11). Catalysed by 2,3-bisphosphoglycerate-dependent phosphoglycerate mutase: gpmA_1 (D7316_04580).
* Phosphoenolpyruvate => Enolpyruvoyl-2-diphospho-5'-guanosine. Phosphoenolpyruvate + GTP <=> Enolpyruvoyl-2-diphospho-5'-guanosine + Diphosphate (R12646, EC 2.7.7.105). Catalysed by 2-phospho-L-lactate/phosphoenolpyruvate guanylyltransferase: cofC.
* Enolpyruvoyl-2-diphospho-5'-guanosine + 7,8-Didemethyl-8-hydroxy-5-deazariboflavin => Dehydro coenzyme F420-0. Enolpyruvoyl-2-diphospho-5'-guanosine + 7,8-Didemethyl-8-hydroxy-5-deazariboflavin <=> GMP + Dehydro coenzyme F420-0 (R12648, EC 2.7.8.28). Catalysed by LPPG:FO 2-phospho-L-lactate transferase: cofD.
* Dehydro coenzyme F420-0 => Coenzyme F420-0. Coenzyme F420-0 + FMN <=> Dehydro coenzyme F420-0 + Reduced FMN (R12720, EC 1.3.8.17). Catalysed by dehydro coenzyme F420 reductase / coenzyme F420-0:L-glutamate ligase / coenzyme F420-1:gamma-L-glutamate ligase: fbiB_2.
* Pyruvate => Phosphoenolpyruvate. ATP + Pyruvate + H2O <=> AMP + Phosphoenolpyruvate + Orthophosphate (R00199, EC 2.7.9.2). Catalysed by pyruvate, water dikinase: ppsA_1 (D7316_01297).
* Formaldehyde => Formate + Methanol. 2 Formaldehyde + H2O <=> Formate + Methanol (R00614, EC 1.2.98.1). Catalysed by formaldehyde dismutase / methanol dehydrogenase: mno (D7316_01326), thcE (D7316_03687).
* S-(Hydroxymethyl)glutathione => S-Formylglutathione. S-(Hydroxymethyl)glutathione + NAD+ <=> S-Formylglutathione + NADH + H+ (R06983, EC 1.1.1.284). Catalysed by S-(hydroxymethyl)glutathione dehydrogenase / alcohol dehydrogenase: adhB_1 (D7316_00146), D7316_03373.
* Methylamine => N-Methyl-L-glutamate. Methylamine + L-Glutamate <=> Ammonia + N-Methyl-L-glutamate (R01586, EC 2.1.1.21). Catalysed by methylamine---glutamate N-methyltransferase subunit A: glmS_2 (D7316_03133); methylamine---glutamate N-methyltransferase subunit B: D7316_03132; methylamine---glutamate N-methyltransferase subunit C: gltB_2 (D7316_03131).

## Modules complete in this genome
* Serine biosynthesis, glycerate-3P => serine (M00020)
